Pathway: Efferocytosis - Talpa occidentalis (Iberian mole)
KEGG pathway tod04148
Organism: Talpa occidentalis (Iberian mole) (Eukaryotes > Animals > Mammals > Eulipotyphla)
Derived from the reference map by orthology, which does not show that the pathway is active here.
Class: Cellular Processes > Transport and catabolism

Interactions and regulation (reference wiring, genes placed by orthology):
- Key: -> activation, -| inhibition, => induced expression, =| repressed expression, --- binding, -+- dissociation, ..> indirect effect, -/- lost interaction, ... state change.
- CASP3 -> XKR9 group (XKR9, XKR7, XKR4, XKR6)
- CASP3 -| ATP8A2 group (ATP8A2, ATP8A1, ATP11C, ATP11B, ATP11A, 119258514 [DRS2])
- XKR9 group --- BSG
- XKR9 group ... Phosphatidylserine
- Phosphatidylserine --- MFGE8; GAS6; PROS1; ADGRB1; TIMD4/HAVCR1/HAVCR2; AGER; STAB1/STAB2
- MFGE8 --- ITGAV
- ITGAV --- ITGB3/ITGB5
- ITGB3/ITGB5 --- PTK2
- PTK2 phosphorylates BCAR1
- BCAR1 --- CRK/CRKL
- CRK/CRKL -> DOCK1 (binding/association)
- DOCK1 -> RAC1
- RAC1 -> ABCA1
- GAS6 --- MERTK; AXL; TYRO3/119258456 [TYRO3]
- MERTK -> MAPK1/MAPK3 (indirect effect)
- MAPK1/MAPK3 => PTGS2; ATP2A3/ATP2A1/ATP2A2 (indirect effect)
- PTGS2 -> Prostaglandin E2 (indirect effect)
- Prostaglandin E2 -> PTGER2/PTGER4
- PTGER2/PTGER4 -> CREB1 (indirect effect)
- CREB1 => TGFB1/119248636 [TGFB1]
- ATP2A3/ATP2A1/ATP2A2 -| CAMK2B group (CAMK2B, CAMK2G, CAMK2A, CAMK2D) (indirect effect)
- CAMK2B group phosphorylates MAPK12 group (MAPK12, MAPK11, MAPK14, MAPK13)
- MAPK12 group phosphorylates MAPKAPK2
- MAPKAPK2 ... ALOX5 (phosphorylation)
- AXL --- ELMO1
- ELMO1 --- DOCK1
- TYRO3/119258456 [TYRO3] --- ELMO1
- PROS1 --- MERTK; TYRO3/119258456 [TYRO3]
- ADGRB1 --- ELMO1
- TIMD4/HAVCR1/HAVCR2 -> RAC1
- AGER --- RAC1
- STAB1/STAB2 --- GULP1
- GULP1 -> RAC1
- ATP8A2 group --- CDC50B/CDC50A
- ATP8A2 group ... Phosphatidylserine
- ATP --- P2RY2/P2RY6/P2RY12
- UTP --- P2RY2/P2RY6/P2RY12
- Sphingosine 1-phosphate --- S1PR1
- S1PR1 -> NFATC2 group (NFATC2, NFATC1, NFATC3, NFATC4)
- NFATC2 group => HIF1A/ARNT
- HIF1A/ARNT => EPO
- EPO --- EPOR
- EPOR -> JAK2
- JAK2 phosphorylates MAPK1/MAPK3
- MAPK1/MAPK3 -> CEBPB
- CEBPB => PPARG
- PPARG --- RXRA
- PPARG => MERTK; GAS6; MFGE8; CD36
- CX3CL1 --- CX3CR1
- CX3CR1 => MERTK (indirect effect)
- THBS1 --- CD36
- CD36 -> MAP2K1/MAP2K2 (indirect effect)
- MAP2K1/MAP2K2 phosphorylates MAPK1/MAPK3
- ANO6 group (ANO6, ANO3, ANO4, ANO5, ANO7, ANO9) ... Phosphatidylserine
- CALR --- LRP1; C1QA/C1QB/C1QC
- C1QA/C1QB/C1QC --- LRP1; SCARF1
- LRP1 --- GULP1
- SCARF1 --- GULP1
- CD47 --- 119234755 [SIRPA_B1_G]
- 119234755 [SIRPA_B1_G] -> PTPN6; PTPN11; SIGLEC10; PECAM1
- SIGLEC10 -> PTPN6; PTPN11
- PECAM1 -> PTPN6
- 119255152 [CD24] --- SIGLEC10
- PECAM1 --- PECAM1
- ADAM17/ADAM10/ADAM9 -| MERTK
- MEGF11/MEGF10 --- C1QA/C1QB/C1QC; GULP1
- RAB5A/RAB5B/RAB5C --- TGFBRAP1 group (TGFBRAP1, VPS8, VPS11, VPS16, VPS18, VPS33A)
- S-Adenosyl-L-methionine -> DNMT3A
- DNMT3A -| DUSP5 group (DUSP5, DUSP16, DUSP8, DUSP4, DUSP2, DUSP7) (indirect effect)
- DUSP5 group -| MAPK1/MAPK3
- NAD+ -> SIRT1
- SIRT1 -> PBX1
- PBX1 => IL10
- SLC66A1 ... L-Arginine
- VPS11 group (VPS11, VPS16, VPS18, VPS33A, VPS39, VPS41) --- RAB7A/RAB7B
- LIPA -> NR1H3/NR1H2; PPARD/PPARG
- NR1H3/NR1H2 => 119232067 [ALOX15]; ABCA1; TGFB1/119248636 [TGFB1]
- PLA2G15 -> PPARD/PPARG

Genes:
- 119249189: cytochrome b-c1 complex subunit Rieske, mitochondrial [K00411; EC 7.1.1.8]
- 119232067: polyunsaturated fatty acid lipoxygenase ALOX15-like [K00460; EC 1.13.11.33]
- ALOX5 (119234526): polyunsaturated fatty acid 5-lipoxygenase [K00461; EC 1.13.11.34]
- LIPA (119234658): lysosomal acid lipase/cholesteryl ester hydrolase [K01052; EC 3.1.1.13]
- 119239974: caspase-1-like [K01370; EC 3.4.22.36]
- 119240905: LOW QUALITY PROTEIN: caspase-1-like [K01370; EC 3.4.22.36]
- ARG2 (119239210): arginase-2, mitochondrial isoform X1 [K01476; EC 3.5.3.1]
- ARG1 (119252880): arginase-1 isoform X1 [K01476; EC 3.5.3.1]
- 119241864: ornithine decarboxylase-like [K01581; EC 4.1.1.17]
- ODC1 (119259558): ornithine decarboxylase [K01581; EC 4.1.1.17]
- CASP3 (119257947): caspase-3 [K02187; EC 3.4.22.56]
- PANX1 (119256554): LOW QUALITY PROTEIN: pannexin-1 [K03443]
- PROS1 (119257600): protein S [K03908]
- C1QA (119236256): complement C1q subcomponent subunit A [K03986]
- C1QB (119236254): complement C1q subcomponent subunit B [K03987]
- C1QC (119236255): complement C1q subcomponent subunit C [K03988]
- CX3CR1 (119252661): CX3C chemokine receptor 1 [K04192]
- PTGER2 (119239091): prostaglandin E receptor 2 [K04259]
- PTGER4 (119260883): prostaglandin E receptor 4 [K04261]
- P2RY2 (119255605): P2Y purinoceptor 2 [K04269]
- P2RY6 (119254691): P2Y purinoceptor 6 [K04272]
- S1PR1 (119236435): sphingosine 1-phosphate receptor 1 [K04288]
- P2RY12 (119257669): P2Y purinoceptor 12 [K04298]
- MAP2K1 (119238768): dual specificity mitogen-activated protein kinase kinase 1 isoform X1 [K04368; EC 2.7.12.2]
- MAP2K2 (119240577): dual specificity mitogen-activated protein kinase kinase 2 [K04369; EC 2.7.12.2]
- MAPK1 (119234388): mitogen-activated protein kinase 1 [K04371; EC 2.7.11.24]
- MAPK3 (119241775): LOW QUALITY PROTEIN: mitogen-activated protein kinase 3 [K04371; EC 2.7.11.24]
- RAC1 (119241672): ras-related C3 botulinum toxin substrate 1 [K04392]
- CASP7 (119233843): caspase-7 [K04397; EC 3.4.22.60]
- 119233844: caspase-7-like [K04397; EC 3.4.22.60]
- CRK (119230819): C-crk adapter molecule crk [K04438]
- CRKL (119234869): C-crk adapter molecule crk [K04438]
- MAPK12 (119247132): mitogen-activated protein kinase 12 [K04441; EC 2.7.11.24]
- MAPK11 (119247133): mitogen-activated protein kinase 11 isoform X2 [K04441; EC 2.7.11.24]
- MAPK14 (119252387): mitogen-activated protein kinase 14 isoform X1 [K04441; EC 2.7.11.24]
- MAPK13 (119252388): mitogen-activated protein kinase 13 [K04441; EC 2.7.11.24]
- MAPKAPK2 (119234496): MAP kinase-activated protein kinase 2 [K04443; EC 2.7.11.1]
- NFATC1 (119242960): nuclear factor of activated T-cells, cytoplasmic 1 isoform X1 [K04446]
- JAK2 (119232810): tyrosine-protein kinase JAK2 [K04447; EC 2.7.10.2]
- DUSP5 (119233880): dual specificity protein phosphatase 5 [K04459; EC 3.1.3.16, 3.1.3.48]
- DUSP16 (119247700): dual specificity protein phosphatase 16 [K04459; EC 3.1.3.16, 3.1.3.48]
- DUSP8 (119249846): dual specificity protein phosphatase 8 [K04459; EC 3.1.3.16, 3.1.3.48]
- DUSP4 (119257775): dual specificity protein phosphatase 4 [K04459; EC 3.1.3.16, 3.1.3.48]
- DUSP2 (119259913): dual specificity protein phosphatase 2 [K04459; EC 3.1.3.16, 3.1.3.48]
- DUSP7 (119260955): dual specificity protein phosphatase 7 [K04459; EC 3.1.3.16, 3.1.3.48]
- PPARD (119252377): peroxisome proliferator-activated receptor delta [K04504]
- CAMK2B (119231251): calcium/calmodulin-dependent protein kinase type II subunit beta isoform X1 [K04515; EC 2.7.11.17]
- CAMK2G (119234396): calcium/calmodulin-dependent protein kinase type II subunit gamma isoform X4 [K04515; EC 2.7.11.17]
- CAMK2A (119243267): calcium/calmodulin-dependent protein kinase type II subunit alpha isoform X1 [K04515; EC 2.7.11.17]
- CAMK2D (119243611): calcium/calmodulin-dependent protein kinase type II subunit delta isoform X1 [K04515; EC 2.7.11.17]
- LRP1 (119248079): prolow-density lipoprotein receptor-related protein 1 isoform X1 [K04550]
- ADGRB1 (119259276): adhesion G protein-coupled receptor B1 [K04596]
- SPHK1 (119232735): sphingosine kinase 1 [K04718; EC 2.7.1.91]
- SPHK2 (119249520): sphingosine kinase 2 isoform X1 [K04718; EC 2.7.1.91]
- EPOR (119240974): erythropoietin receptor isoform X1 [K05079]
- AXL (119249347): tyrosine-protein kinase receptor UFO isoform X2 [K05115; EC 2.7.10.1]
- TYRO3 (119238519): tyrosine-protein kinase receptor TYRO3 [K05116; EC 2.7.10.1]
- 119258456: tyrosine-protein kinase receptor TYRO3-like [K05116; EC 2.7.10.1]
- MERTK (119259198): tyrosine-protein kinase Mer [K05117; EC 2.7.10.1]
- EPO (119242332): erythropoietin [K05437]
- IL10 (119233943): interleukin-10 [K05443]
- GAS6 (119259702): growth arrest-specific 6 [K05464]
- CX3CL1 (119249267): C-X3-C motif chemokine 1 [K05508]
- ABCA1 (119232987): phospholipid-transporting ATPase ABCA1 isoform X2 [K05641]
- PTPN6 (119247764): tyrosine-protein phosphatase non-receptor type 6 isoform X1 [K05697; EC 3.1.3.48]
- PTK2 (119235583): focal adhesion kinase 1 isoform X1 [K05725; EC 2.7.10.2]
- BCAR1 (119249084): breast cancer anti-estrogen resistance 1 [K05726]
- ATP2A3 (119231305): sarcoplasmic/endoplasmic reticulum calcium ATPase 3 isoform X1 [K05853; EC 7.2.2.10]
- ATP2A1 (119241790): sarcoplasmic/endoplasmic reticulum calcium ATPase 1 isoform X1 [K05853; EC 7.2.2.10]
- ATP2A2 (119245001): sarcoplasmic/endoplasmic reticulum calcium ATPase 2 isoform X1 [K05853; EC 7.2.2.10]
- CREB1 (119256146): cyclic AMP-responsive element-binding protein 1 isoform X1 [K05870]
- ADAM17 (119259567): LOW QUALITY PROTEIN: disintegrin and metalloproteinase domain-containing protein 17 [K06059; EC 3.4.24.86]
- PLA2G15 (119248980): phospholipase A2 group XV isoform X1 [K06129; EC 3.1.1.5]
- CD36 (119244841): platelet glycoprotein 4 [K06259]
- CD47 (119257551): CD47 antigen (Rh-related antigen, integrin-associated signal transducer) [K06266]
- 119255152: LOW QUALITY PROTEIN: signal transducer CD24-like [K06469]
- PECAM1 (119230768): platelet/endothelial cell adhesion molecule [K06471]
- ITGAV (119256010): integrin alpha-V isoform X1 [K06487]
- ITGB3 (119230608): integrin beta-3 [K06493]
- BSG (119240467): basigin [K06535]
- 119234755: signal-regulatory protein beta-1-like [K06551]
- ITGB5 (119257448): integrin beta-5 [K06588]
- ADAM10 (119238671): disintegrin and metalloproteinase domain-containing protein 10 [K06704; EC 3.4.24.81]
- SIGLEC10 (119249619): sialic acid binding Ig-like lectin 10 [K06749]
- ADAM9 (119257828): disintegrin and metalloproteinase domain-containing protein 9 [K06834; EC 3.4.24.-]
- PTPN11 (119244965): tyrosine-protein phosphatase non-receptor type 11 isoform X2 [K07293; EC 3.1.3.48]
- SLC2A1 (119235258): solute carrier family 2, facilitated glucose transporter member 1 [K07299]
- RAB14 (119230523): ras-related protein Rab-14 isoform X1 [K07881]
- RAB5A (119257198): Ras-related protein Rab-5A [K07887]
- RAB5B (119248039): Ras-related protein Rab-5B [K07888]
- RAB5C (119231048): Ras-related protein Rab-5C [K07889]
- RAB7A (119256206): Ras-related protein Rab-7A [K07897; EC 3.6.5.2]
- RAB7B (119233805): Ras-related protein Rab-7B [K07898]
- RAB17 (119256336): Ras-related protein Rab-17 [K07909]
- CALR (119241009): calreticulin [K08057]
- SLC16A1 (119235549): monocarboxylate transporter 1 [K08179]
- 119236427: monocarboxylate transporter 1-like isoform X1 [K08179]
- HIF1A (119239164): hypoxia-inducible factor 1 alpha [K08268]
- GPR132 (119238155): G protein-coupled receptor 132 [K08426]
- RXRA (119231234): retinoic acid receptor RXR-alpha [K08524]
- PPARG (119255673): peroxisome proliferator-activated receptor gamma isoform X1 [K08530]
- NR1H2 (119249638): liver X receptor beta [K08535]
- NR1H3 (119255300): liver X receptor alpha [K08536]
- CPT1A (119249881): carnitine O-palmitoyltransferase 1, liver isoform [K08765; EC 2.3.1.21]
- ARNT (119237264): aryl hydrocarbon receptor nuclear translocator [K09097]
- PBX1 (119241352): pre-B-cell leukemia transcription factor 1 [K09355]
- CEBPB (119236428): LOW QUALITY PROTEIN: CCAAT/enhancer-binding protein beta [K10048]
- CH25H (119233913): cholesterol 25-hydroxylase [K10223; EC 1.14.99.38]
- SIRT1 (119233504): NAD-dependent protein deacetylase sirtuin-1 isoform X1 [K11411; EC 2.3.1.286]
- PTGS2 (119241194): prostaglandin G/H synthase 2 [K11987; EC 1.14.99.1]
- ELMO1 (119244524): engulfment and cell motility protein 1 [K12366]
- SGK1 (119252895): serine/threonine-protein kinase Sgk1 isoform X1 [K13302; EC 2.7.11.1]
- 119248636: transforming growth factor beta-1 [K13375]
- TGFB1 (119249350): transforming growth factor beta-1 proprotein isoform X1 [K13375]
- DOCK1 (119234129): dedicator of cytokinesis protein 1 [K13708]
- 119258514: phospholipid-transporting ATPase IB-like [K14802; EC 7.6.2.1]
- ATP8A2 (119258783): phospholipid-transporting ATPase IB isoform X1 [K14802; EC 7.6.2.1]
- ATP8A1 (119261408): phospholipid-transporting ATPase IA isoform X1 [K14802; EC 7.6.2.1]
- PLA2G6 (119247271): LOW QUALITY PROTEIN: 85/88 kDa calcium-independent phospholipase A2 [K16343; EC 3.1.1.4]
- THBS1 (119238471): thrombospondin-1 [K16857]
- MFGE8 (119244295): lactadherin [K17253]
- NFATC2 (119236570): nuclear factor of activated T-cells, cytoplasmic 2 isoform X1 [K17332]
- NFATC3 (119248976): nuclear factor of activated T-cells, cytoplasmic 3 isoform X3 [K17333]
- NFATC4 (119238961): nuclear factor of activated T-cells, cytoplasmic 4 [K17334]
- DNMT3A (119259495): DNA (cytosine-5)-methyltransferase 3A isoform X1 [K17398; EC 2.1.1.37]
- STAB2 (119247365): stabilin-2 [K19013]
- STAB1 (119261136): stabilin-1 [K19020]
- ANO5 (119255426): anoctamin-5 [K19480]
- ANO3 (119255417): anoctamin-3 isoform X1 [K19498]
- ANO4 (119247385): anoctamin-4 isoform X3 [K19499]
- ANO6 (119247571): anoctamin-6 isoform X3 [K19500]
- ANO7 (119236053): LOW QUALITY PROTEIN: anoctamin-7 [K19501]
- ANO9 (119248776): anoctamin-9 [K19503]
- CPT1B (119247127): carnitine O-palmitoyltransferase 1, muscle isoform isoform X1 [K19523; EC 2.3.1.21]
- CPT1C (119249597): carnitine O-palmitoyltransferase 1, brain isoform isoform X1 [K19524; EC 2.3.1.21]
- AGER (119252247): advanced glycosylation end product-specific receptor isoform X1 [K19722]
- TGFBRAP1 (119259286): vacuolar protein sorting-associated protein 3 [K20177]
- VPS8 (119257357): vacuolar protein sorting-associated protein 8 [K20178]
- VPS11 (119240745): vacuolar protein sorting-associated protein 11 [K20179]
- VPS16 (119234935): vacuolar protein sorting-associated protein 16 [K20180]
- VPS18 (119238499): vacuolar protein sorting-associated protein 18 [K20181]
- VPS33A (119245029): vacuolar protein sorting-associated protein 33A [K20182]
- VPS39 (119238527): Vam6/Vps39-like protein vacuolar protein sorting-associated protein 39 [K20183]
- VPS41 (119241761): vacuolar protein sorting-associated protein 41 [K20184]
- HAVCR1 (119235417): hepatitis A virus cellular receptor 1 [K20413]
- HAVCR2 (119235920): hepatitis A virus cellular receptor 2 [K20414]
- GULP1 (119256017): PTB domain-containing engulfment adapter protein 1 [K23285]
- SLC66A1 (119235340): lysosomal amino acid transporter 1 homolog isoform X1 [K23678]
- MEGF11 (119238763): multiple epidermal growth factor-like domains protein 10/11 [K24068]
- MEGF10 (119243523): multiple epidermal growth factor-like domains protein 10/11 [K24068]
- SCARF1 (119232247): scavenger receptor class F member 1 [K24318]
- XKR7 (119234343): XK-related protein 4/6/7 [K26811]
- XKR4 (119243165): XK-related protein 4/6/7 [K26811]
- XKR6 (119258277): XK-related protein 4/6/7 [K26811]
- XKR9 (119240770): XK-related protein 9 [K26814]
- ATP11C (119245856): phospholipid-transporting ATPase IG isoform X3 [K26934; EC 7.6.2.1]
- ATP11B (119257326): phospholipid-transporting ATPase IF isoform X1 [K26934; EC 7.6.2.1]
- ATP11A (119259713): phospholipid-transporting ATPase IH isoform X1 [K26934; EC 7.6.2.1]
- CDC50B (119238290): cell cycle control protein 50 [K26935]
- CDC50A (119252628): cell cycle control protein 50 [K26935]
- TIMD4 (119235731): T-cell immunoglobulin and mucin domain-containing protein 4 [K26936]
